Tricarboxylic acid cycle in Chryseobacterium oleae

Class: Carbohydrate metabolism. Proteins placed by automatic annotation (unreviewed entries).

Sub-pathway: (S)-malate from fumarate
Step 1 of 1: fumarate hydratase (EC 4.2.1.2). Genes: fumC (SAMN05421594_4014, A0A1I5BEW9)
  (S)-malate = fumarate + H2O [RHEA:12460]

Sub-pathway: oxaloacetate from (S)-malate (quinone route)
Step 1 of 1: malate dehydrogenase (quinone) (EC 1.1.5.4). Genes: mqo (SAMN05421594_4336, A0A1I5C738)
  (S)-malate + a quinone = a quinol + oxaloacetate [RHEA:46012]

Sub-pathway: isocitrate from oxaloacetate
Step 1 of 2: citrate synthase (unknown stereospecificity) (EC 2.3.3.16); citrate (Si)-synthase (EC 2.3.3.1). Genes: SAMN05421594_3043 (A0A1I4ZKU2)
  oxaloacetate + acetyl-CoA + H2O = citrate + CoA + H(+) [RHEA:16845]
Step 2 of 2: aconitate hydratase (EC 4.2.1.3). Genes: SAMN05421594_3934 (A0A1I5BBM8)
  citrate = D-threo-isocitrate [RHEA:10336]

Sub-pathway: succinate from succinyl-CoA (ligase route)
Step 1 of 1: succinate--CoA ligase (ADP-forming) (EC 6.2.1.5); succinate--CoA ligase (GDP-forming) (EC 6.2.1.4). Genes: sucD (SAMN05421594_1116, A0A1I4WE23), sucC (SAMN05421594_4780, A0A1I5D2W2)
  succinate + ATP + CoA = succinyl-CoA + ADP + phosphate [RHEA:17661]
  GTP + succinate + CoA = succinyl-CoA + GDP + phosphate [RHEA:22120]
